# Glyoxylate and dicarboxylate metabolism - Lacticaseibacillus pabuli
KEGG pathway lpab00630
Organism: Lacticaseibacillus pabuli (Prokaryotes > Bacteria > Bacilli > Lacticaseibacillus)
The steps and any description are KEGG's general ones. This genome's genes are matched to them by orthology.
Only part of this genome's gene assignments is listed here.
Class: Metabolism > Carbohydrate metabolism

## Reactions
- Acetyl-CoA => Acetoacetyl-CoA. 2 Acetyl-CoA <=> CoA + Acetoacetyl-CoA (R00238, EC 2.3.1.9). Catalysed by acetyl-CoA C-acetyltransferase: PQ472_04440.
- L-Glutamate => L-Glutamine. ATP + L-Glutamate + Ammonia <=> ADP + Orthophosphate + L-Glutamine (R00253, EC 6.3.1.2). Catalysed by glutamine synthetase: glnA (PQ472_04980).
